Pathway: Endocrine resistance - Rhinopithecus roxellana (golden snub-nosed monkey)
KEGG pathway rro01522
Organism: Rhinopithecus roxellana (golden snub-nosed monkey) (Eukaryotes > Animals > Mammals > Primates)
Derived from the reference map by orthology, which does not show that the pathway is active here.
Class: Human Diseases > Drug resistance: antineoplastic

Endocrine therapy is a key treatment strategy to control or eradicate hormone-responsive breast cancer. The most commonly used endocrine therapy agents are selective estrogen receptor modulators (SERMs, e.g. tamoxifen), estrogen synthesis inhibitors (e.g. aromatase inhibitors (AIs) such as anastrozole, letrozole, and exemestane), and selective estrogen receptor down-regulators (SERDs, e.g. fulvestrant). However, resistance to these agents has become a major clinical obstacle. Mechanisms of endocrine resistance include loss of ER-alpha expression, altered expression of coactivators or coregulators that play a critical role in ER-mediated gene transcription, ligand-independent growth factor signaling cascades that activate kinases and ER-phosphorylation, altered availability of active tamoxifen metabolites regulated by drug-metabolizing enzymes, such as CYP2D6, and deregulation of the cell cycle and apoptotic machinery.

Interactions and regulation (reference wiring, genes placed by orthology):
Endoxifen inhibits ESR1/ESR2.
Fulvestrant (JAN/USP/INN) inhibits ESR1/ESR2.
Estradiol-17beta has lost its interaction with ESR1/ESR2.
ESR1/ESR2 binds NCOA3 group (NCOA3, MED1, CARM1, 104682262 [CARM1]).
Estradiol-17beta activates GPER1.
GPER1 activates GNAS/104663799 [GNAS].
GNAS/104663799 [GNAS] activates SRC/115895854 [SRC] and ADCY1 group (ADCY1, ADCY2, ADCY3, ADCY4, ADCY5, ADCY6, ADCY7, ADCY8, ADCY9).
SRC/115895854 [SRC] activates MMP2.
MMP2 activates HBEGF.
HBEGF activates HBEGF.
HBEGF activates EGFR.
EGFR activates SHC1/SHC3/SHC4 and PIK3CD group (PIK3CD, PIK3CB, PIK3CA, PIK3R3, PIK3R1, PIK3R2).
SHC1/SHC3/SHC4 activates GRB2.
GRB2 activates SOS1/SOS2.
SOS1/SOS2 activates HRAS/KRAS/NRAS.
HRAS/KRAS/NRAS activates ARAF/BRAF/RAF1.
ARAF/BRAF/RAF1 activates MAP2K1/MAP2K2 by phosphorylation.
MAP2K1/MAP2K2 activates MAPK1/MAPK3 by phosphorylation.
MAPK1/MAPK3 activates JUN and FOS by phosphorylation.
PIK3CD group indirectly activates AKT3 group (AKT3, AKT1, AKT2, 115893905 [AKT]).
AKT3 group indirectly activates MTOR.
MTOR activates RPS6KB1/RPS6KB2.
RPS6KB1/RPS6KB2 activates NCOA3 group, ESR1/ESR2 and FOS/JUN/SP1 by phosphorylation.
NCOA3 group binds FOS/JUN/SP1.
ADCY1 group activates 3',5'-Cyclic AMP.
3',5'-Cyclic AMP activates PRKACG/PRKACB/104661051 [PKA].
PRKACG/PRKACB/104661051 [PKA] inhibits ARAF/BRAF/RAF1 by phosphorylation.
PRKACG/PRKACB/104661051 [PKA] activates ESR1/ESR2, NCOA3 group, FOS/JUN/SP1 and RPS6KB1/RPS6KB2 by phosphorylation.
ESR1/ESR2 binds NCOR1.
IGF1 activates IGF1R.
IGF1R activates SHC1/SHC3/SHC4 and PIK3CD group.
GPER1 binds PTK2 and SRC/115895854 [SRC].
PTK2 binds SRC/115895854 [SRC].
PTK2 activates PIK3CD group.
Tamoxifen (INN) activates GPER1.
ERBB2 activates SHC1/SHC3/SHC4 and PIK3CD group.
NCOA3 group binds SRC/115895854 [SRC].
SRC/115895854 [SRC] activates ESR1/ESR2, NCOA3 group and FOS/JUN/SP1 by phosphorylation.
MAPK12 group (MAPK12, MAPK11, MAPK14, MAPK13) activates ESR1/ESR2, NCOA3 group and FOS/JUN/SP1 by phosphorylation.
JAG1/JAG2 activates NOTCH1 group (NOTCH1, NOTCH2, NOTCH3, NOTCH4).
BCL2 inhibits BAX, BAD and BIK.
MAPK10/MAPK9/MAPK8 activates ESR1/ESR2, NCOA3 group and FOS/JUN/SP1 by phosphorylation.
MDM2 inhibits TP53.
TP53 activates CDKN2A, CDKN2C, CDKN1A and CDKN1B.
CDKN1A inhibits CDK4.
CDK4 inhibits RB1.
RB1 inhibits E2F1/E2F2/E2F3.
CDKN2A inhibits CDK4.
CDKN1B inhibits CDK4.
CDKN2C inhibits CDK4.
CCND1 activates CDK4.
DLL4/DLL1/DLL3 activates NOTCH1 group.

Genes:
PIK3CD (104663050): phosphatidylinositol 4,5-bisphosphate 3-kinase catalytic subunit delta isoform isoform X1 [K00922; EC 2.7.1.153]
PIK3CB (104665061): phosphatidylinositol 4,5-bisphosphate 3-kinase catalytic subunit beta isoform isoform X1 [K00922; EC 2.7.1.153]
PIK3CA (104670605): phosphatidylinositol 4,5-bisphosphate 3-kinase catalytic subunit alpha isoform [K00922; EC 2.7.1.153]
MMP2 (104671481): 72 kDa type IV collagenase [K01398; EC 3.4.24.24]
CDK4 (104682344): cyclin-dependent kinase 4 [K02089; EC 2.7.11.22]
BAD (104673141): bcl2-associated agonist of cell death [K02158]
BAX (104666540): apoptosis regulator BAX isoform X1 [K02159]
BCL2 (104682248): apoptosis regulator Bcl-2 isoform X1 [K02161]
NOTCH1 (104669778): neurogenic locus notch homolog protein 1 [K02599]
PIK3R3 (104662124): phosphatidylinositol 3-kinase regulatory subunit gamma [K02649]
PIK3R1 (104675620): phosphatidylinositol 3-kinase regulatory subunit alpha isoform X1 [K02649]
PIK3R2 (104680672): phosphatidylinositol 3-kinase regulatory subunit beta [K02649]
HRAS (104654600): GTPase HRas isoform X1 [K02833]
SOS1 (104663024): son of sevenless homolog 1 isoform X1 [K03099]
SOS2 (104682751): son of sevenless homolog 2 isoform X1 [K03099]
GPER1 (104664942): G-protein coupled estrogen receptor 1 [K04246]
104661051: LOW QUALITY PROTEIN: cAMP-dependent protein kinase catalytic subunit alpha [K04345; EC 2.7.11.11]
PRKACG (104662061): cAMP-dependent protein kinase catalytic subunit gamma isoform X1 [K04345; EC 2.7.11.11]
PRKACB (104677489): cAMP-dependent protein kinase catalytic subunit beta isoform X1 [K04345; EC 2.7.11.11]
EGFR (104675886): LOW QUALITY PROTEIN: epidermal growth factor receptor [K04361; EC 2.7.10.1]
GRB2 (104681311): growth factor receptor-bound protein 2 [K04364]
BRAF (104659700): serine/threonine-protein kinase B-raf isoform X2 [K04365; EC 2.7.11.1]
RAF1 (104673299): RAF proto-oncogene serine/threonine-protein kinase isoform X2 [K04366; EC 2.7.11.1]
MAP2K1 (104662575): dual specificity mitogen-activated protein kinase kinase 1 [K04368; EC 2.7.12.2]
MAP2K2 (104665487): dual specificity mitogen-activated protein kinase kinase 2 [K04369; EC 2.7.12.2]
MAPK1 (104676897): mitogen-activated protein kinase 1 [K04371; EC 2.7.11.24]
MAPK3 (104681150): LOW QUALITY PROTEIN: mitogen-activated protein kinase 3 [K04371; EC 2.7.11.24]
FOS (104677590): LOW QUALITY PROTEIN: proto-oncogene c-Fos [K04379]
MAPK10 (104668007): mitogen-activated protein kinase 10 isoform X1 [K04440; EC 2.7.11.24]
MAPK9 (104676194): mitogen-activated protein kinase 9 isoform X1 [K04440; EC 2.7.11.24]
MAPK8 (104678447): mitogen-activated protein kinase 8 isoform X1 [K04440; EC 2.7.11.24]
MAPK12 (104660767): mitogen-activated protein kinase 12 isoform X1 [K04441; EC 2.7.11.24]
MAPK11 (104660769): mitogen-activated protein kinase 11 [K04441; EC 2.7.11.24]
MAPK14 (104682867): mitogen-activated protein kinase 14 isoform X1 [K04441; EC 2.7.11.24]
MAPK13 (104682868): mitogen-activated protein kinase 13 isoform X1 [K04441; EC 2.7.11.24]
JUN (104664278): transcription factor AP-1 [K04448]
TP53 (104661662): cellular tumor antigen p53 [K04451]
AKT3 (104654186): RAC-gamma serine/threonine-protein kinase isoform X1 [K04456; EC 2.7.11.1]
AKT1 (104673041): RAC-alpha serine/threonine-protein kinase [K04456; EC 2.7.11.1]
AKT2 (104676121): RAC-beta serine/threonine-protein kinase isoform X1 [K04456; EC 2.7.11.1]
115893905: RAC-gamma serine/threonine-protein kinase isoform X1 [K04456; EC 2.7.11.1]
CCND1 (104677168): G1/S-specific cyclin-D1 [K04503]
GNAS (104663797): guanine nucleotide-binding protein G(s) subunit alpha isoforms XLas isoform X1 [K04632]
104663799: neuroendocrine secretory protein 55 [K04632]
NCOR1 (104681440): nuclear receptor corepressor 1 isoform X7 [K04650]
SP1 (104670595): transcription factor Sp1 [K04684]
RPS6KB1 (104662932): ribosomal protein S6 kinase beta-1 isoform X1 [K04688; EC 2.7.11.1]
RPS6KB2 (104664740): ribosomal protein S6 kinase beta-2 isoform X1 [K04688; EC 2.7.11.1]
ERBB2 (104674848): receptor tyrosine-protein kinase erbB-2 [K05083; EC 2.7.10.1]
IGF1R (104677192): insulin-like growth factor 1 receptor isoform X1 [K05087; EC 2.7.10.1]
IGF1 (104657459): insulin-like growth factor I isoform X1 [K05459]
ABCB11 (104655035): bile salt export pump [K05664]
SRC (104655840): proto-oncogene tyrosine-protein kinase Src [K05704; EC 2.7.10.2]
115895854: proto-oncogene tyrosine-protein kinase Src-like [K05704; EC 2.7.10.2]
PTK2 (104679749): focal adhesion kinase 1 isoform X1 [K05725; EC 2.7.10.2]
CARM1 (104670518): histone-arginine methyltransferase CARM1 isoform X1 [K05931; EC 2.1.1.319]
104682262: LOW QUALITY PROTEIN: histone-arginine methyltransferase CARM1-like [K05931; EC 2.1.1.319]
DLL4 (104666892): delta-like protein 4 [K06051]
DLL1 (104674405): delta-like protein 1 [K06051]
DLL3 (104676143): delta-like protein 3 isoform X1 [K06051]
JAG1 (104655766): protein jagged-1 [K06052]
SHC1 (104663483): SHC-transforming protein 1 isoform X1 [K06279]
RB1 (104662760): retinoblastoma-associated protein [K06618]
E2F3 (104654803): transcription factor E2F3 isoform X1 [K06620]
CDKN2A (104654275): cyclin-dependent kinase inhibitor 2A isoform X1 [K06621]
CDKN2C (104672737): cyclin-dependent kinase 4 inhibitor C [K06622]
CDKN1B (104668343): cyclin-dependent kinase inhibitor 1B isoform X1 [K06624]
CDKN1A (104682880): cyclin-dependent kinase inhibitor 1 [K06625]
MDM2 (104658667): E3 ubiquitin-protein ligase Mdm2 isoform X1 [K06643; EC 2.3.2.27]
MTOR (104654362): serine/threonine-protein kinase mTOR isoform X1 [K07203; EC 2.7.11.1]
KRAS (104670041): GTPase KRas isoform X1 [K07827]
NRAS (104669078): GTPase NRas [K07828]
ADCY1 (104671165): adenylate cyclase type 1 isoform X1 [K08041; EC 4.6.1.1]
ADCY2 (104674083): adenylate cyclase type 2 isoform X1 [K08042; EC 4.6.1.1]
ADCY3 (104658457): adenylate cyclase type 3 isoform X1 [K08043; EC 4.6.1.1]
ADCY4 (104662674): adenylate cyclase type 4 isoform X1 [K08044; EC 4.6.1.1]
ADCY5 (104668142): adenylate cyclase type 5 [K08045; EC 4.6.1.1]
ADCY6 (104654871): adenylate cyclase type 6 [K08046; EC 4.6.1.1]
ADCY7 (104672569): adenylate cyclase type 7 isoform X1 [K08047; EC 4.6.1.1]
ADCY8 (104675683): adenylate cyclase type 8 isoform X1 [K08048; EC 4.6.1.1]
ADCY9 (104672288): adenylate cyclase type 9 isoform X1 [K08049; EC 4.6.1.1]
HBEGF (104681756): proheparin-binding EGF-like growth factor [K08523]
ESR1 (104657857): estrogen receptor isoform X1 [K08550]
ESR2 (104678417): estrogen receptor beta isoform X1 [K08551]
ARAF (104664593): serine/threonine-protein kinase A-Raf [K08845; EC 2.7.11.1]
E2F2 (104656129): LOW QUALITY PROTEIN: transcription factor E2F2 [K09389]
NCOA3 (104678795): nuclear receptor coactivator 3 isoform X1 [K11256; EC 2.3.1.48]
MED1 (104674857): mediator of RNA polymerase II transcription subunit 1 [K15144]
SHC3 (104668515): SHC-transforming protein 3 isoform X1 [K17448]
SHC4 (104657941): SHC-transforming protein 4 [K17449]
E2F1 (104660298): transcription factor E2F1 [K17454]
104670080: cytochrome P450 2D17 isoform X2 [K17712; EC 1.14.14.1]
104670158: LOW QUALITY PROTEIN: cytochrome P450 2D17-like [K17712; EC 1.14.14.1]
BIK (104668457): Bcl-2-interacting killer [K18452]
NOTCH2 (104660335): neurogenic locus notch homolog protein 2 isoform X1 [K20994]
NOTCH3 (104661025): neurogenic locus notch homolog protein 3 isoform X2 [K20995]
NOTCH4 (104673909): neurogenic locus notch homolog protein 4 isoform X1 [K20996]
JAG2 (104673055): protein jagged-2 isoform X1 [K21635]
